Organism: Nothoprocta pentlandii. Proteins placed by automatic annotation (unreviewed entries).

Sub-pathway: pyruvate from L-alanine
Step 1 of 1: alanine transaminase (EC 2.6.1.2). Genes: Gpt2 (NOTPEN_R04667, A0A7K6ZE08)
  L-alanine + 2-oxoglutarate = pyruvate + L-glutamate [RHEA:19453]

Pathway: L-alanine degradation via transaminase pathway (amino-acid degradation) in Nothoprocta pentlandii.
